A KEGG organism pathway
Organism: Amycolatopsis nalaikhensis (Prokaryotes > Bacteria > Actinomycetota > Amycolatopsis)
Genes are placed on KEGG's reference pathway by orthology. The organism may not use every step.
Only part of this genome's gene assignments is listed here.

Reactions:
* trans,trans-Farnesyl diphosphate => (1E,4S,5E,7R)-Germacra-1(10),5-dien-11-ol. trans,trans-Farnesyl diphosphate + H2O <=> (1E,4S,5E,7R)-Germacra-1(10),5-dien-11-ol + Diphosphate (R07647, EC 4.2.3.22). Catalysed by germacradienol/geosmin synthase: QP939_05750.
* (1E,4S,5E,7R)-Germacra-1(10),5-dien-11-ol => Geosmin. (1E,4S,5E,7R)-Germacra-1(10),5-dien-11-ol + H2O <=> Geosmin + Acetone (R09487, EC 4.1.99.16). Catalysed by germacradienol/geosmin synthase: QP939_05750.
* trans,trans-Farnesyl diphosphate => (-)-Germacrene D. trans,trans-Farnesyl diphosphate <=> (-)-Germacrene D + Diphosphate (R07648, EC 4.2.3.75). Catalysed by germacradienol/geosmin synthase: QP939_05750.

The pathway described above: Sesquiterpenoid and triterpenoid biosynthesis - Amycolatopsis nalaikhensis
KEGG pathway anw00909
Class: Metabolism > Metabolism of terpenoids and polyketides
